CRISPR-Cas system in Changchengzhania lutea SM1355

Genome GCF_006974145.1 (Bacteroidota); 1 of 46 orthologous groups present.

- Csa3, CRISPR-associated protein Csa3, CARF domain (COG3415): FAF07_RS04750 (WP_142784028.1, 343 aa)
Not found in this genome: Cas3 (COG1203), Csm5 (COG1332), Cmr4 (COG1336), Csm3 (COG1337), Cas2 (COG1343), Cas10 (COG1353), Cmr1 (COG1367), Csm2 (COG1421), Cas4 (COG1468), Csx1 (COG1517), Cas1 (COG1518), Csm4 (COG1567), Cas6 (COG1583), Cmr6 (COG1604), Cas5 (COG1688), Cmr3 (COG1769), Cas7 (COG1857), Cas3 (COG2254), Cmr5 (COG3337), Cas9 (COG3513), Cas7 (COG3649), Csm6 (COG4006), Cas4 (COG4343), Cas6a (COG5551), Cas10d (COG5930), Cas12a (COG5931), Cas3f (COG5932), Cas5f (COG5933), Cas6e (COG5934), Cas6f (COG5935), Cas7f (COG5936), Cas8a4 (COG5937), Cas8b1 (COG5938), Cas8b2 (COG5939), Cas8b3 (COG5940), Cas8c (COG5941), Cas8e (COG5942), Cas8f (COG5943), Cas8g1 (COG5944), Csb1gr7 (COG5945), Csb5gr5 (COG5946), Csc1gr5 (COG5947), Csc2gr7 (COG5948), Cse2gr11 (COG5949), Csx10gr5 (COG5950)
